A KEGG organism pathway
Organism: Brachybacterium kimchii (Prokaryotes > Bacteria > Actinomycetota > Brachybacterium)
Projected from a reference pathway through KEGG orthologs, so not all of it need apply to this organism.

Reactions
Propanoyl-CoA <=> Propenoyl-CoA. Propanoyl-CoA + Oxygen <=> Propenoyl-CoA + Hydrogen peroxide (R12356, EC 1.3.3.6). Catalysed by acyl-CoA oxidase: M4486_00235.
3-Oxopropanoate => Acetyl-CoA. 3-Oxopropanoate + CoA + NAD+ <=> Acetyl-CoA + CO2 + NADH + H+ (R00705, EC 1.2.1.18, 1.2.1.27). Catalysed by malonate-semialdehyde dehydrogenase (acetylating) / methylmalonate-semialdehyde dehydrogenase: M4486_09820.
3-Oxopropanoate => Acetyl-CoA. 3-Oxopropanoate + CoA + NADP+ <=> Acetyl-CoA + CO2 + NADPH + H+ (R00706, EC 1.2.1.18). Catalysed by malonate-semialdehyde dehydrogenase (acetylating) / methylmalonate-semialdehyde dehydrogenase: M4486_09820.
beta-Alanine => Pantothenate. ATP + (R)-Pantoate + beta-Alanine <=> AMP + Diphosphate + Pantothenate (R02473, EC 6.3.2.1). Catalysed by pantoate--beta-alanine ligase: panC (M4486_07240).
L-Aspartate => beta-Alanine. L-Aspartate <=> beta-Alanine + CO2 (R00489, EC 4.1.1.11). Catalysed by aspartate 1-decarboxylase: M4486_07395.
3-Ureidopropionate <=> beta-Alanine. 3-Ureidopropionate + H2O <=> beta-Alanine + CO2 + Ammonia (R00905, EC 3.5.1.6). Catalysed by beta-ureidopropionase / N-carbamoyl-L-amino-acid hydrolase: M4486_13380.
3-Aminopropanal => beta-Alanine. 3-Aminopropanal + NAD+ + H2O <=> beta-Alanine + NADH + H+ (R00904, EC 1.2.1.3). Catalysed by aldehyde dehydrogenase (NAD+): M4486_15035.
4-Aminobutyraldehyde => 4-Aminobutanoate. 4-Aminobutyraldehyde + NAD+ + H2O <=> 4-Aminobutanoate + NADH + H+ (R02549, EC 1.2.1.19, 1.2.1.3). Catalysed by aldehyde dehydrogenase (NAD+): M4486_15035; aminobutyraldehyde dehydrogenase: M4486_18460.

The pathway described above: beta-Alanine metabolism - Brachybacterium kimchii
KEGG pathway bki00410
Class: Metabolism > Metabolism of other amino acids
